MapMan bin: Multi-process regulation > pyrophosphate homeostasis > cytosolic pyrophosphatase
Species: Oryza sativa Japonica Group
Database: MapMan bin assignment (MapMan store resource 541)
Identifier: 27.7.1
Parent bin: Multi-process regulation > pyrophosphate homeostasis

Genes assigned to this bin (7):
LOC107278964, LOC4325072, LOC4330457, LOC4337476, LOC4337608, LOC4338911, LOC4348583
